Reactions with no subsystem in Fragilariopsis cylindrus (part 2 of 8)
Subsystem of 16bestgem Fragilariopsis cylindrus, a genome-scale metabolic model of Fragilariopsis cylindrus. It holds 1087 reactions and 2720 genes.

- a ubiquinone + a reduced electron-transfer flavoprotein => a ubiquinol + an oxidized electron-transfer flavoprotein + H+ in the cytosol. ETF-QO, encoded by FRACYDRAFT_165491.
- glutaryl-CoA + an oxidized electron-transfer flavoprotein + 2 H+ => crotonyl-CoA + CO2 + a reduced electron-transfer flavoprotein in the cytosol. glutaryl coenzyme A dehydrogenase, encoded by (FRACYDRAFT_167665) or (FRACYDRAFT_264525).
- 8-phenyloctanoyl-CoA + an oxidized electron-transfer flavoprotein + H+ => (2E)-phenyloct-2-enoyl-CoA + a reduced electron-transfer flavoprotein in the cytosol. RXN1G01-39, encoded by (FRACYDRAFT_209569) or (FRACYDRAFT_233211).
- an N6-methyladenine in mRNA + 2-oxoglutarate + dioxygen <=> an adenine in mRNA + formaldehyde + succinate + CO2 in the cytosol. RXN-17811, encoded by (FRACYDRAFT_158488) or (FRACYDRAFT_247791).
- formaldehyde + hydroxypyruvate + H+ => dihydroxyacetone + CO2 in the cytosol. RXN-21040, encoded by FRACYDRAFT_152186.
- O-succinyl-L-homoserine + methanethiol <=> L-methionine + succinate + H+ in the cytosol. cystathionine gamma-synthase, encoded by (FRACYDRAFT_276042) or (FRACYDRAFT_192026).
- L-methionine + hydrogen peroxide => L-methionine S-oxide + H2O in the cytosol. L-methionine S-oxide reductase (H2O2), no gene assigned.
- L-methionine + acetyl-CoA => N-acetyl-L-methionine + CoA + H+ in the cytosol. N-acetylglutamate synthase, encoded by (FRACYDRAFT_185131) or (FRACYDRAFT_167142) or (FRACYDRAFT_275170) or (FRACYDRAFT_207120).
- L-methionine + hydrogen peroxide => L-methionine-(S)-S-oxide + H2O in the cytosol. RXN0-7187, no gene assigned.
- L-methionine-(S)-S-oxide + a reduced thioredoxin => L-methionine + an oxidized thioredoxin + H2O in the cytosol. methionine-S-sulfoxide reductase, encoded by (FRACYDRAFT_143829) or (FRACYDRAFT_257340) or (FRACYDRAFT_186351 and FRACYDRAFT_143092) or (FRACYDRAFT_143092) or (FRACYDRAFT_186351 and FRACYDRAFT_220826 and FRACYDRAFT_264059 and FRACYDRAFT_143092 and FRACYDRAFT_265304 and FRACYDRAFT_143829) or (FRACYDRAFT_140013) or (FRACYDRAFT_144245) or (FRACYDRAFT_220826).
- L-methionine + hydrogen peroxide => L-methionine-(R)-S-oxide + H2O in the cytosol. RXN0-7188, no gene assigned.
- 2 a reduced ferredoxin [iron-sulfur] cluster + an oxidized thioredoxin + 2 H+ => 2 an oxidized ferredoxin [iron-sulfur] cluster + a reduced thioredoxin in the cytosol. beta subunit of ferredoxin thioredoxin reductase, encoded by FRACYDRAFT_188784 and FRACYDRAFT_190546.
- an oleoyl-[acp] + 2 a reduced ferredoxin [iron-sulfur] cluster + dioxygen + 2 H+ <=> a (4Z,9Z)-octadec-4,9-dienoyl-[acp] + 2 an oxidized ferredoxin [iron-sulfur] cluster + 2 H2O in the cytosol. RXN-17167, encoded by FRACYDRAFT_169535.
- a palmitoleoyl-[acp] + 2 a reduced ferredoxin [iron-sulfur] cluster + dioxygen + 2 H+ <=> a (4Z,9Z)-hexadec-4,9-dienoyl-[acp] + 2 an oxidized ferredoxin [iron-sulfur] cluster + 2 H2O in the cytosol. RXN-17168, encoded by FRACYDRAFT_169535.
- a reduced thioredoxin + an organic hydroperoxide => an oxidized thioredoxin + H2O + an alcohol in the cytosol. putative peroxiredoxin Q, encoded by (FRACYDRAFT_228123 and FRACYDRAFT_192048 and FRACYDRAFT_269732 and FRACYDRAFT_287504) or (FRACYDRAFT_287522) or (FRACYDRAFT_287525) or (FRACYDRAFT_228123) or (FRACYDRAFT_287504) or (FRACYDRAFT_244384 and FRACYDRAFT_259160) or (FRACYDRAFT_192048 and FRACYDRAFT_287504) or (FRACYDRAFT_269732) or (FRACYDRAFT_263017).
- 3'-phosphoadenylyl-sulfate + an alcohol => adenosine 3',5'-bisphosphate + an organosulfate + H+ in the cytosol. 3'-phosphoadenylyl-sulfate:alcohol sulfotransferase, encoded by FRACYDRAFT_181614.
- adenosine 3',5'-bisphosphate + H2O => phosphate + AMP in the cytosol. Adenosine 3',5'-bisphosphate 3'(2')-phosphohydrolase, encoded by (FRACYDRAFT_247656 and FRACYDRAFT_238236) or (FRACYDRAFT_268347 and FRACYDRAFT_247180 and FRACYDRAFT_268346 and FRACYDRAFT_156631) or (FRACYDRAFT_156631) or (FRACYDRAFT_268347 and FRACYDRAFT_268346).
- an apo-AsbD acyl-carrier protein + CoA <=> adenosine 3',5'-bisphosphate + a holo-[AsbD acyl-carrier protein] + H+ in the cytosol. RXN-10674, encoded by (FRACYDRAFT_253111 and FRACYDRAFT_243859) or (FRACYDRAFT_271324).
- an apo-[VibB aryl-carrier protein] + CoA <=> a holo-[VibB aryl-carrier protein] + adenosine 3',5'-bisphosphate + H+ in the cytosol. RXN-10994, encoded by (FRACYDRAFT_253111 and FRACYDRAFT_243859) or (FRACYDRAFT_271324).
- a protein-L-methionine-(R)-S-oxide + a reduced thioredoxin => a [protein]-L-methionine + an oxidized thioredoxin + H2O in the cytosol. methionine sulfoxide reductase B, encoded by (FRACYDRAFT_164064 and FRACYDRAFT_212595 and FRACYDRAFT_163362 and FRACYDRAFT_271166 and FRACYDRAFT_269338) or (FRACYDRAFT_257340) or (FRACYDRAFT_269338) or (FRACYDRAFT_163362 and FRACYDRAFT_164064 and FRACYDRAFT_271166) or (FRACYDRAFT_269138 and FRACYDRAFT_162227) or (FRACYDRAFT_163362 and FRACYDRAFT_271166) or (FRACYDRAFT_212595) or (FRACYDRAFT_164064) or (FRACYDRAFT_287510) or (FRACYDRAFT_274188).
- 2 S-adenosyl-L-methionine + arsenic triglutathione + H2O + 2 a reduced thioredoxin => dimethylarsinous acid + 2 S-adenosyl-L-homocysteine + 3 glutathione + 2 an oxidized thioredoxin + 2 H+ in the cytosol. S-adenosyl-L-methionine:arsenite As-methyltransferase, encoded by FRACYDRAFT_178178.
- S-sulfanylglutathione + glutathione <=> hydrogen sulfide + glutathione disulfide in the cytosol. RXN-15348, no gene assigned.
- hydrosulfide + H+ <=> hydrogen sulfide in the cytosol. RXN-22286, no gene assigned.
- O-succinyl-L-homoserine + hydrogen sulfide <=> L-homocysteine + H+ + succinate in the cytosol. cystathionine gamma-synthase, encoded by (FRACYDRAFT_192026) or (FRACYDRAFT_276042).
- S-adenosyl-L-methionine + L-homocysteine => L-methionine + S-adenosyl-L-homocysteine + H+ in the cytosol. Homocysteine S-methyltransferase, encoded by (FRACYDRAFT_167135) or (FRACYDRAFT_199970) or (FRACYDRAFT_191220) or (FRACYDRAFT_207237) or (FRACYDRAFT_248439).
- menaquinone-9 + succinate => menaquinol-9 + fumarate in the cytosol. RXN-21393, encoded by (FRACYDRAFT_227880 and FRACYDRAFT_287448) or (FRACYDRAFT_173934) or (FRACYDRAFT_237199) or (FRACYDRAFT_271472) or (FRACYDRAFT_196661).
- glutathione + fumarate => S-(2-succinyl)-glutathione in the cytosol. RXN-22643, no gene assigned.
- ubiquinone-6 + succinate => ubiquinol-6 + fumarate in the cytosol. succinate dehydrogenase (ubiquinone-6), mitochondrial, encoded by (FRACYDRAFT_227880 and FRACYDRAFT_287448) or (FRACYDRAFT_173934) or (FRACYDRAFT_237199) or (FRACYDRAFT_271472) or (FRACYDRAFT_196661).
- glutathione + glycyl-glycine => γ-L-glutamyl-glycylglycine + L-cysteinylglycine in the cytosol. gamma-glutamyltransferase, encoded by (FRACYDRAFT_229350) or (FRACYDRAFT_179608).
- 2-(glutathion-S-yl)-hydroquinone + glutathione => hydroquinone + glutathione disulfide in the cytosol. RXN-18402, encoded by (FRACYDRAFT_231912) or (FRACYDRAFT_139543) or (FRACYDRAFT_268110) or (FRACYDRAFT_277793) or (FRACYDRAFT_224330 and FRACYDRAFT_139543).
- glutathione + 2,2-dichloroacetate => S-(2-chlorocarboxymethyl)-glutathione + chloride + H+ in the cytosol. RXN-19611, encoded by (FRACYDRAFT_196320) or (FRACYDRAFT_172321) or (FRACYDRAFT_168302 and FRACYDRAFT_155497 and FRACYDRAFT_165441 and FRACYDRAFT_165458) or (FRACYDRAFT_254343 and FRACYDRAFT_248060) or (FRACYDRAFT_229124) or (FRACYDRAFT_144916) or (FRACYDRAFT_166712) or (FRACYDRAFT_161385) or (FRACYDRAFT_184106) or (FRACYDRAFT_197737) or (FRACYDRAFT_229440) or (FRACYDRAFT_260823) or (FRACYDRAFT_155065) or (FRACYDRAFT_232390) or (FRACYDRAFT_235144) or (FRACYDRAFT_267582) or (FRACYDRAFT_239520) or (FRACYDRAFT_180972) or (FRACYDRAFT_234941) or (FRACYDRAFT_269739) or (FRACYDRAFT_236821 and FRACYDRAFT_144916) or (FRACYDRAFT_263339) or (FRACYDRAFT_268110 and FRACYDRAFT_231912) or (FRACYDRAFT_164287) or (FRACYDRAFT_235144 and FRACYDRAFT_251055) or (FRACYDRAFT_232079) or (FRACYDRAFT_139543) or (FRACYDRAFT_182589 and FRACYDRAFT_209914) or (FRACYDRAFT_231912) or (FRACYDRAFT_224330 and FRACYDRAFT_139543) or (FRACYDRAFT_265664 and FRACYDRAFT_268729) or (FRACYDRAFT_251055) or (FRACYDRAFT_193607) or (FRACYDRAFT_188657 and FRACYDRAFT_270991) or (FRACYDRAFT_182231) or (FRACYDRAFT_232079 and FRACYDRAFT_239520 and FRACYDRAFT_193607 and FRACYDRAFT_234941) or (FRACYDRAFT_197737 and FRACYDRAFT_235144 and FRACYDRAFT_251055) or (FRACYDRAFT_143716 and FRACYDRAFT_192656 and FRACYDRAFT_270628 and FRACYDRAFT_144575) or (FRACYDRAFT_220606).
- chloride [cytosol] + H2O [cytosol] + ATP [cytosol] => chloride [extracellular] + phosphate [cytosol] + H+ [cytosol] + ADP [cytosol]. ATP phosphohydrolase (protein-secreting), encoded by (FRACYDRAFT_191190) or (FRACYDRAFT_249558 and FRACYDRAFT_260361) or (FRACYDRAFT_182024) or (FRACYDRAFT_225852) or (FRACYDRAFT_205516) or (FRACYDRAFT_244201) or (FRACYDRAFT_229295) or (FRACYDRAFT_213110 and FRACYDRAFT_205516) or (FRACYDRAFT_235614 and FRACYDRAFT_196868 and FRACYDRAFT_196952 and FRACYDRAFT_276394 and FRACYDRAFT_144571 and FRACYDRAFT_166693 and FRACYDRAFT_260670 and FRACYDRAFT_256709 and FRACYDRAFT_245926 and FRACYDRAFT_243039 and FRACYDRAFT_251379 and FRACYDRAFT_261936 and FRACYDRAFT_260677 and FRACYDRAFT_198888 and FRACYDRAFT_251467 and FRACYDRAFT_270334) or (FRACYDRAFT_213110) or (FRACYDRAFT_243875 and FRACYDRAFT_291568) or (FRACYDRAFT_248034) or (FRACYDRAFT_232807) or (FRACYDRAFT_267437) or (FRACYDRAFT_240580) or (FRACYDRAFT_229440).
- chloride [cytosol] + ATP [cytosol] + H2O [cytosol] <=> chloride [extracellular] + ADP [cytosol] + phosphate [cytosol] + H+ [cytosol]. ATP phosphohydrolase (channel-conductance-controlling), encoded by FRACYDRAFT_225852.
- S-(2-chlorocarboxymethyl)-glutathione + H2O => glutathione + H+ + chloride + glyoxylate in the cytosol. RXN-19612, no gene assigned.
- 2 glutathione + an organic hydroperoxide => glutathione disulfide + H2O + an alcohol in the cytosol. RXN-20693, encoded by (FRACYDRAFT_287522) or (FRACYDRAFT_287525) or (FRACYDRAFT_287504) or (FRACYDRAFT_228123) or (FRACYDRAFT_244384 and FRACYDRAFT_259160) or (FRACYDRAFT_192048 and FRACYDRAFT_287504) or (FRACYDRAFT_269732) or (FRACYDRAFT_263017) or (FRACYDRAFT_228123 and FRACYDRAFT_192048 and FRACYDRAFT_269732 and FRACYDRAFT_287504).
- glutathione + 6-(glutathion-S-yl)-2-methylhydroquinone => toluquinol + glutathione disulfide in the cytosol. RXN0-7010, encoded by (FRACYDRAFT_139543) or (FRACYDRAFT_231912) or (FRACYDRAFT_268110) or (FRACYDRAFT_277793) or (FRACYDRAFT_224330 and FRACYDRAFT_139543).
- 2,3,5,6-tetrachlorohydroquinone + 2 glutathione => 2,3,6-trichlorohydroquinone + chloride + glutathione disulfide in the cytosol. rxn03702, encoded by (FRACYDRAFT_268110 and FRACYDRAFT_231912) or (FRACYDRAFT_224330 and FRACYDRAFT_139543) or (FRACYDRAFT_231912) or (FRACYDRAFT_139543).
- 2,3,6-trichlorohydroquinone + 2 glutathione => 2,6-dichlorohydroquinone + chloride + glutathione disulfide + H+ in the cytosol. rxn03703, encoded by (FRACYDRAFT_231912) or (FRACYDRAFT_139543) or (FRACYDRAFT_268110 and FRACYDRAFT_231912) or (FRACYDRAFT_224330 and FRACYDRAFT_139543).
- glyoxylate + ammonium + NADH + H+ => glycine + H2O + NAD+ in the cytosol. glycine:NAD+ oxidoreductase (deaminating), encoded by FRACYDRAFT_276117.
- L-allo-threonine <=> glycine + acetaldehyde in the cytosol. L-Allothreonine acetaldehyde-lyase, encoded by (FRACYDRAFT_236986) or (FRACYDRAFT_246065).
- H2O + O-phosphoethanolamine <=> ammonium + phosphate + acetaldehyde in the cytosol. Ethanolamine-phosphate phospho-lyase (deaminating), encoded by FRACYDRAFT_275149.
- glycine + γ-L-glutamyl-D-alanine + ATP => norophthalmate + ADP + phosphate + H+ in the cytosol. putative glutathione synthetase, encoded by (FRACYDRAFT_212988) or (FRACYDRAFT_275453) or (FRACYDRAFT_182892).
- 4-hydroxy-L-threonine <=> glycine + glycolaldehyde in the cytosol. 4-hydroxy-L-threonine aldolase, encoded by (FRACYDRAFT_246065) or (FRACYDRAFT_236986).
- glyoxylate + NADPH + H+ => glycolate + NADP+ in the cytosol. Glycolate:NADP+ oxidoreductase, encoded by (FRACYDRAFT_180727) or (FRACYDRAFT_267482).
- an electron-transfer quinone + glycolate => an electron-transfer quinol + glyoxylate in the cytosol. RXN0-7229, encoded by FRACYDRAFT_194752.
- an electron-transfer quinol [cytosol] + 2 an oxidized c-type cytochrome [extracellular] => 2 a reduced c-type cytochrome [extracellular] + an electron-transfer quinone [cytosol] + 2 H+ [cytosol]. RXN-15816, encoded by (FRACYDRAFT_271239) or (FRACYDRAFT_192057) or (FRACYDRAFT_217881) or (FRACYDRAFT_259539) or (FRACYDRAFT_173137) or (FRACYDRAFT_212206).
- an electron-transfer quinone + NADH + H+ => an electron-transfer quinol + NAD+ in the cytosol. DPNH diaphorase, encoded by (FRACYDRAFT_205063) or (FRACYDRAFT_261438) or (FRACYDRAFT_191160) or (FRACYDRAFT_269458) or (FRACYDRAFT_261438 and FRACYDRAFT_205063 and FRACYDRAFT_191160) or (FRACYDRAFT_208302) or (FRACYDRAFT_137231) or (FRACYDRAFT_259782).
- an electron-transfer quinone [cytosol] + D-glucopyranose [extracellular] + 2 H+ [cytosol] => an electron-transfer quinol [cytosol] + D-glucono-1,5-lactone [extracellular] + 2 H+ [extracellular]. D-glucose:(acceptor) 1-oxidoreductase, encoded by FRACYDRAFT_244840.
- an electron-transfer quinone + NAD(P)H + H+ => an electron-transfer quinol + NAD(P)+ in the cytosol. NADH dehydrogenase (Menaquinone 7 & cpd00418 proton), encoded by (FRACYDRAFT_274358 and FRACYDRAFT_232706 and FRACYDRAFT_188091) or (FRACYDRAFT_270454) or (FRACYDRAFT_270676 and FRACYDRAFT_173405 and FRACYDRAFT_257774).
- D-arabinofuranose + NAD(P)+ <=> D-arabinono-1,4-lactone + NAD(P)H + H+ in the cytosol. D-arabinose 1-dehydrogenase [NAD(P)+], encoded by FRACYDRAFT_140920.
- a protein with a disulfide bond + NAD(P)H + H+ => a protein with reduced L-cysteine residues + NAD(P)+ in the cytosol. NAD(P)H2:protein-disulfide oxidoreductase, encoded by (FRACYDRAFT_181904) or (FRACYDRAFT_209502) or (FRACYDRAFT_186382) or (FRACYDRAFT_271054 and FRACYDRAFT_163475) or (FRACYDRAFT_195876) or (FRACYDRAFT_231810 and FRACYDRAFT_191934) or (FRACYDRAFT_243999) or (FRACYDRAFT_220435) or (FRACYDRAFT_259238) or (FRACYDRAFT_164778) or (FRACYDRAFT_268956 and FRACYDRAFT_221387) or (FRACYDRAFT_263017) or (FRACYDRAFT_234116) or (FRACYDRAFT_263721) or (FRACYDRAFT_190648 and FRACYDRAFT_208548 and FRACYDRAFT_241199 and FRACYDRAFT_287513 and FRACYDRAFT_235520) or (FRACYDRAFT_189178 and FRACYDRAFT_256698) or (FRACYDRAFT_155646).
- 3β-hydroxy-4β-methyl-5α-cholest-7-ene-4α-carboxylate + NAD(P)+ => 4α-methyl-5α-cholest-7-en-3-one + CO2 + NAD(P)H in the cytosol. 3beta-hydroxy-4beta-methyl-5alpha-cholest-7-ene-4alpha-, encoded by FRACYDRAFT_184367.
- a sugar alcohol + NAD(P)+ <=> an aldose + NAD(P)H + H+ in the cytosol. ALR2, encoded by (FRACYDRAFT_182665) or (FRACYDRAFT_264185).
- nitrate + NAD(P)H + H+ => nitrite + H2O + NAD(P)+ in the cytosol. NADH:nitrate oxidoreductase, encoded by (FRACYDRAFT_261004) or (FRACYDRAFT_206583 and FRACYDRAFT_197330).
- L-aspartate + H2O + NAD(P)+ => oxaloacetate + ammonium + NAD(P)H + H+ in the cytosol. L-aspartate:NAD+ oxidoreductase (deaminating), encoded by FRACYDRAFT_163282.
- 2 nitric oxide + 2 dioxygen + NAD(P)H => 2 nitrate + NAD(P)+ + H+ in the cytosol. nitric oxide, NAD(P)H2:oxygen oxidoreductase, encoded by (FRACYDRAFT_235866) or (FRACYDRAFT_271841) or (FRACYDRAFT_249631).
- D-glucopyranose 6-phosphate + NAD(P)+ => 6-phospho D-glucono-1,5-lactone + NAD(P)H + H+ in the cytosol. RXN-14819, encoded by (FRACYDRAFT_207660 and FRACYDRAFT_179718) or (FRACYDRAFT_275677) or (FRACYDRAFT_224010) or (FRACYDRAFT_220076) or (FRACYDRAFT_207660) or (FRACYDRAFT_179718).
- NAD(P)H + H+ + dioxygen => NAD(P)+ + hydrogen peroxide in the cytosol. NADH:oxygen oxidoreductase, encoded by (FRACYDRAFT_232972) or (FRACYDRAFT_261004) or (FRACYDRAFT_250055 and FRACYDRAFT_252645) or (FRACYDRAFT_275554) or (FRACYDRAFT_238397 and FRACYDRAFT_238487 and FRACYDRAFT_227601).
- D-xylose + NAD(P)H + H+ => xylitol + NAD(P)+ in the cytosol. putative D-xylose reductase, encoded by FRACYDRAFT_182665.
- an alk-2-enal + NAD(P)H + H+ => a 1-alkanal + NAD(P)+ in the cytosol. 2-alkenal reductase, encoded by FRACYDRAFT_267643.
- riboflavin + NAD(P)H + 2 H+ => reduced riboflavin + NAD(P)+ in the cytosol. reduced-riboflavin:NADP+ oxidoreductase, encoded by (FRACYDRAFT_207169 and FRACYDRAFT_217656) or (FRACYDRAFT_228674).
- NAD(P)H + H+ + a uracil16 in tRNA => a 5,6-dihydrouracil16 in tRNA + NAD(P)+ in the cytosol. Dus1p, encoded by (FRACYDRAFT_192005 and FRACYDRAFT_149964) or (FRACYDRAFT_226315) or (FRACYDRAFT_269210) or (FRACYDRAFT_183462) or (FRACYDRAFT_149919 and FRACYDRAFT_204987 and FRACYDRAFT_149964 and FRACYDRAFT_192005 and FRACYDRAFT_186077) or (FRACYDRAFT_142527) or (FRACYDRAFT_212991) or (FRACYDRAFT_186077) or (FRACYDRAFT_235973).
- a uracil17 in tRNA + NAD(P)H + H+ => a 5,6-dihydrouracil17 in tRNA + NAD(P)+ in the cytosol. Dus1p, encoded by (FRACYDRAFT_192005 and FRACYDRAFT_149964) or (FRACYDRAFT_226315) or (FRACYDRAFT_269210) or (FRACYDRAFT_183462) or (FRACYDRAFT_149919 and FRACYDRAFT_204987 and FRACYDRAFT_149964 and FRACYDRAFT_192005 and FRACYDRAFT_186077) or (FRACYDRAFT_142527) or (FRACYDRAFT_212991) or (FRACYDRAFT_186077) or (FRACYDRAFT_235973).
- a uracil20 in tRNA + NAD(P)H + H+ => a 5,6-dihydrouracil20 in tRNA + NAD(P)+ in the cytosol. Dus2p, encoded by (FRACYDRAFT_268632) or (FRACYDRAFT_192005 and FRACYDRAFT_149964).
- a uracil47 in tRNA + NAD(P)H + H+ => a 5,6-dihydrouracil47 in tRNA + NAD(P)+ in the cytosol. Dus3p, encoded by (FRACYDRAFT_158848) or (FRACYDRAFT_142575) or (FRACYDRAFT_182034 and FRACYDRAFT_142575).
- 2 (2E,6E)-farnesyl diphosphate + NAD(P)H + H+ => squalene + 2 diphosphate + NAD(P)+ in the cytosol. Squalene synthase, encoded by (FRACYDRAFT_239201 and FRACYDRAFT_226527) or (FRACYDRAFT_239201 and FRACYDRAFT_226527 and FRACYDRAFT_209449) or (FRACYDRAFT_264173).
- (6R)-L-erythro-6,7-dihydrobiopterin + NAD(P)H + H+ => (6R)-L-erythro-5,6,7,8-tetrahydrobiopterin + NAD(P)+ in the cytosol. RXN-14245, encoded by FRACYDRAFT_225343.
- (6R)-L-erythro-5,6,7,8-tetrahydrobiopterin + 2 NADP+ <=> L-erythro-biopterin + 2 NADPH + 2 H+ in the cytosol. 5,6,7,8-Tetrahydrobiopterin:NADP+ oxidoreductase, encoded by FRACYDRAFT_229357.
- biliverdin-IX β + NAD(P)H + H+ => bilirubin-IX β + NAD(P)+ in the cytosol. RXN-18345, encoded by FRACYDRAFT_207169 and FRACYDRAFT_217656.
- chlorophyll b2 + NAD(P)H => 71-hydroxychlorophyll a2 + NAD(P)+ in the cytosol. RXN-21292, encoded by predicted_FisN_15Hh099_vs_KV784404.1;predicted_FisN_15Lh099_vs_KV784404.1.
- (3R,5S)-3-hydroxy-1-pyrroline-5-carboxylate + 2 H+ + NAD(P)H => trans-4-hydroxy-L-proline + NAD(P)+ in the cytosol. pyrroline-5-carboxylate reductase, encoded by (FRACYDRAFT_157068) or (FRACYDRAFT_148780) or (FRACYDRAFT_191403).
- (R)-2-hydroxyglutarate + oxaloacetate <=> 2-oxoglutarate + (R)-malate in the cytosol. RXN-18433, encoded by FRACYDRAFT_207550.
- a [protein]-L-aspartate + dioxygen + 2-oxoglutarate => succinate + CO2 + a [protein]-3-hydroxy-L-aspartate in the cytosol. aspartate beta-hydroxylase, encoded by (FRACYDRAFT_181740) or (FRACYDRAFT_178647) or (FRACYDRAFT_242274) or (FRACYDRAFT_178682) or (FRACYDRAFT_153494) or (FRACYDRAFT_268688) or (FRACYDRAFT_247199).
- a [hypoxia inducible factor (HIF) α subunit]-L-proline + 2-oxoglutarate + dioxygen => a [hypoxia inducible factor (HIF) α subunit]-trans 4-hyroxy-L-proline + succinate + CO2 in the cytosol. collagen proline hydroxylase, encoded by FRACYDRAFT_224425.
- a [hypoxia inducible factor (HIF) α subunit]-L-asparagine + 2-oxoglutarate + dioxygen => a [hypoxia inducible factor (HIF) α subunit]-(3S)-hydroxy-L-asparagine + succinate + CO2 in the cytosol. HIF hydroxylase, encoded by (FRACYDRAFT_235968) or (FRACYDRAFT_268688) or (FRACYDRAFT_246694) or (FRACYDRAFT_269636) or (FRACYDRAFT_244464).
- a methylated nucleobase within DNA + dioxygen + 2-oxoglutarate => a nucleobase within DNA + CO2 + formaldehyde + succinate in the cytosol. DNA oxidative demethylase, encoded by (FRACYDRAFT_162731 and FRACYDRAFT_152506 and FRACYDRAFT_195347) or (FRACYDRAFT_158488) or (FRACYDRAFT_196981) or (FRACYDRAFT_247791) or (FRACYDRAFT_246959 and FRACYDRAFT_193193) or (FRACYDRAFT_180788) or (FRACYDRAFT_259236) or (FRACYDRAFT_184778) or (FRACYDRAFT_163370).
- a [histone H3] N6,N6-dimethyl-L-lysine-36 + 2 2-oxoglutarate + 2 dioxygen => a [histone H3]-L-lysine-36 + 2 succinate + 2 formaldehyde + 2 CO2 in the cytosol. [histone-H3]-lysine-36 demethylase, encoded by (FRACYDRAFT_235968) or (FRACYDRAFT_188730) or (FRACYDRAFT_143829) or (FRACYDRAFT_140013) or (FRACYDRAFT_268688) or (FRACYDRAFT_186351 and FRACYDRAFT_143092) or (FRACYDRAFT_184677) or (FRACYDRAFT_271395) or (FRACYDRAFT_184520) or (FRACYDRAFT_271395 and FRACYDRAFT_268688 and FRACYDRAFT_235968 and FRACYDRAFT_245114 and FRACYDRAFT_271280 and FRACYDRAFT_235907) or (FRACYDRAFT_186351 and FRACYDRAFT_220826 and FRACYDRAFT_264059 and FRACYDRAFT_143092 and FRACYDRAFT_265304 and FRACYDRAFT_143829) or (FRACYDRAFT_236383) or (FRACYDRAFT_140013 and FRACYDRAFT_236383) or (FRACYDRAFT_249402 and FRACYDRAFT_239052) or (FRACYDRAFT_143092) or (FRACYDRAFT_245114 and FRACYDRAFT_271280) or (FRACYDRAFT_264822) or (FRACYDRAFT_246951 and FRACYDRAFT_246153) or (FRACYDRAFT_234471) or (FRACYDRAFT_144245) or (FRACYDRAFT_269636).
- 3 S-adenosyl-L-methionine + a [histone H3]-L-lysine-36 => 3 S-adenosyl-L-homocysteine + a [histone H3] N6,N6,N6-trimethyl-L-lysine-36 + 3 H+ in the cytosol. RXN-20619, encoded by (FRACYDRAFT_195463) or (FRACYDRAFT_196416) or (FRACYDRAFT_263982 and FRACYDRAFT_277593) or (FRACYDRAFT_152933) or (FRACYDRAFT_260166) or (FRACYDRAFT_291573) or (FRACYDRAFT_261817) or (FRACYDRAFT_161385) or (FRACYDRAFT_207621) or (FRACYDRAFT_144309 and FRACYDRAFT_182906) or (FRACYDRAFT_262378) or (FRACYDRAFT_155635 and FRACYDRAFT_155626) or (FRACYDRAFT_143564 and FRACYDRAFT_153439) or (FRACYDRAFT_181715) or (FRACYDRAFT_184723) or (FRACYDRAFT_225175) or (FRACYDRAFT_234840) or (FRACYDRAFT_181541) or (FRACYDRAFT_188377 and FRACYDRAFT_188334) or (FRACYDRAFT_144309 and FRACYDRAFT_182906 and FRACYDRAFT_218739) or (FRACYDRAFT_237714) or (FRACYDRAFT_250534) or (FRACYDRAFT_156509) or (FRACYDRAFT_155021) or (FRACYDRAFT_232197) or (FRACYDRAFT_187522 and FRACYDRAFT_234898) or (FRACYDRAFT_155648 and FRACYDRAFT_155647) or (FRACYDRAFT_268800 and FRACYDRAFT_271804) or (FRACYDRAFT_191470) or (FRACYDRAFT_185575 and FRACYDRAFT_165607 and FRACYDRAFT_237802) or (FRACYDRAFT_182728) or (FRACYDRAFT_192471) or (FRACYDRAFT_231949) or (FRACYDRAFT_263982) or (FRACYDRAFT_277593) or (FRACYDRAFT_271402) or (FRACYDRAFT_186017) or (FRACYDRAFT_259554) or (FRACYDRAFT_267955) or (FRACYDRAFT_143531) or (FRACYDRAFT_238689) or (FRACYDRAFT_196334) or (FRACYDRAFT_189362) or (FRACYDRAFT_190659 and FRACYDRAFT_232892) or (FRACYDRAFT_144309).
- 7-[(3S)-(3-amino-3-carboxypropyl)]-wyosine37 in tRNAPhe + 2-oxoglutarate + dioxygen => 7-(2-hydroxy-3-amino-3-carboxypropyl)-wyosine37 in tRNAPhe + succinate + CO2 in the cytosol. RXN-14538, encoded by (FRACYDRAFT_269772) or (FRACYDRAFT_245114 and FRACYDRAFT_271280).
- S-adenosyl-L-methionine + 7-(2-hydroxy-3-amino-3-carboxypropyl)-wyosine37 in tRNAPhe => 7-[4-methoxy-(2-hydroxy-3-amino-3-carboxypropyl)]-wyosine37 in tRNAPhe + S-adenosyl-L-homocysteine in the cytosol. RXN-14539, encoded by FRACYDRAFT_269772.
- S-adenosyl-L-methionine + 7-[4-methoxy-(2-hydroxy-3-amino-3-carboxypropyl)]-wyosine37 in tRNAPhe + CO2 => 2-hydroxy-wybutosine37 in tRNAPhe + S-adenosyl-L-homocysteine + 2 H+ in the cytosol. RXN-14540, encoded by FRACYDRAFT_269772.
- (S)-2-hydroxyglutarate + NAD+ <=> 2-oxoglutarate + NADH + H+ in the cytosol. (S)-alpha-hydroxyglutarate dehydrogenase, encoded by (FRACYDRAFT_181253 and FRACYDRAFT_224007) or (FRACYDRAFT_195514) or (FRACYDRAFT_181253 and FRACYDRAFT_267482 and FRACYDRAFT_224007).
- (R)-2-hydroxyglutarate + pyruvate <=> 2-oxoglutarate + (R)-lactate in the cytosol. RXN-18432, encoded by FRACYDRAFT_207550.
- an N1-methyladenine in DNA + 2-oxoglutarate + dioxygen => an adenine in DNA + CO2 + formaldehyde + succinate in the cytosol. RXN-18737, encoded by (FRACYDRAFT_162731 and FRACYDRAFT_152506 and FRACYDRAFT_195347) or (FRACYDRAFT_246959 and FRACYDRAFT_193193) or (FRACYDRAFT_158488) or (FRACYDRAFT_196981) or (FRACYDRAFT_247791) or (FRACYDRAFT_180788) or (FRACYDRAFT_259236) or (FRACYDRAFT_184778) or (FRACYDRAFT_163370).
- an N3-methylcytosine in DNA + 2-oxoglutarate + dioxygen => a cytosine in DNA + CO2 + formaldehyde + succinate + H+ in the cytosol. RXN-18738, encoded by (FRACYDRAFT_196981) or (FRACYDRAFT_246959 and FRACYDRAFT_193193) or (FRACYDRAFT_162731 and FRACYDRAFT_152506 and FRACYDRAFT_195347) or (FRACYDRAFT_158488) or (FRACYDRAFT_247791) or (FRACYDRAFT_180788) or (FRACYDRAFT_259236) or (FRACYDRAFT_184778) or (FRACYDRAFT_163370).
- S-adenosyl-L-methionine + a cytosine in DNA => a 5-methylcytosine in DNA + S-adenosyl-L-homocysteine + H+ in the cytosol. DNA (cytosine-5-)-methyltransferase, encoded by FRACYDRAFT_148014.
- 1-methyl-dAMP + 2-oxoglutarate + dioxygen => dAMP + formaldehyde + succinate + CO2 in the cytosol. RXN-18739, encoded by (FRACYDRAFT_162731 and FRACYDRAFT_152506 and FRACYDRAFT_195347) or (FRACYDRAFT_158488) or (FRACYDRAFT_246959 and FRACYDRAFT_193193) or (FRACYDRAFT_196981) or (FRACYDRAFT_247791) or (FRACYDRAFT_180788) or (FRACYDRAFT_259236) or (FRACYDRAFT_184778) or (FRACYDRAFT_163370).
- an N1-methyladenine in RNA + 2-oxoglutarate + dioxygen => an adenine in RNA + CO2 + formaldehyde + succinate in the cytosol. RXN-21233, encoded by FRACYDRAFT_162731 and FRACYDRAFT_152506 and FRACYDRAFT_195347.
- 2-oxoglutarate + an N3-methylcytosine in RNA + dioxygen => a cytosine in RNA + CO2 + formaldehyde + succinate + H+ in the cytosol. RXN-21235, encoded by FRACYDRAFT_162731 and FRACYDRAFT_152506 and FRACYDRAFT_195347.
- L-kynurenine + 2-oxoglutarate => kynurenate + L-glutamate + H2O + H+ in the cytosol. RXN-21858, encoded by (FRACYDRAFT_195837) or (FRACYDRAFT_157973) or (FRACYDRAFT_190993).
- L-glutamate + a tRNAGlx + ATP => an L-glutamyl-[tRNAGlx] + diphosphate + AMP in the cytosol. L-glutamate:tRNAGlx ligase (AMP-forming), encoded by FRACYDRAFT_291553.
- L-glutamate + L-alanine + ATP => γ-L-glutamyl-D-alanine + ADP + phosphate + H+ in the cytosol. gamma glutamylcysteine synthetase, encoded by FRACYDRAFT_209641.
- a (6S)-5-formyltetrahydrofolate + L-glutamate => N-formyl-L-glutamate + a tetrahydrofolate + H+ in the cytosol. RXN-20716, encoded by FRACYDRAFT_205518.
- an N10-formyltetrahydrofolate + H2O + NADP+ <=> a tetrahydrofolate + CO2 + NADPH + H+ in the cytosol. 10-formyltetrahydrofolate:NADP+ oxidoreductase, encoded by FRACYDRAFT_260471.
- a (6S)-5-formyltetrahydrofolate + ATP + L-glutamate => a (6S)-5-formyltetrahydrofolate + ADP + phosphate in the cytosol. RXN-6341, encoded by (FRACYDRAFT_179475 and FRACYDRAFT_247318) or (FRACYDRAFT_182071) or (FRACYDRAFT_212988) or (FRACYDRAFT_216117 and FRACYDRAFT_267244) or (FRACYDRAFT_178602) or (FRACYDRAFT_226218) or (FRACYDRAFT_267244).
- 3-hydroxy-L-kynurenine + 2-oxoglutarate => xanthurenate + L-glutamate + H2O in the cytosol. RXN-21859, encoded by (FRACYDRAFT_195837) or (FRACYDRAFT_157973) or (FRACYDRAFT_190993).
- a [50S ribosomal subunit protein L16]-L-arginine81 + 2-oxoglutarate + dioxygen => a [50S ribosomal subunit protein L16]-(3R)-3-hydroxy-L-arginine81 + succinate + CO2 in the cytosol. RXN0-7090, encoded by FRACYDRAFT_152924.
- 1-methyl-dATP + 2-oxoglutarate + dioxygen => dATP + formaldehyde + succinate + CO2 in the cytosol. RXN0-7280, encoded by (FRACYDRAFT_196981) or (FRACYDRAFT_246959 and FRACYDRAFT_193193) or (FRACYDRAFT_162731 and FRACYDRAFT_152506 and FRACYDRAFT_195347) or (FRACYDRAFT_158488) or (FRACYDRAFT_247791) or (FRACYDRAFT_180788) or (FRACYDRAFT_259236) or (FRACYDRAFT_184778) or (FRACYDRAFT_163370).
- dATP + 2 H2O => 2 phosphate + 2 H+ + dAMP in the cytosol. apyrase, encoded by (FRACYDRAFT_178727) or (FRACYDRAFT_262342) or (FRACYDRAFT_177693).
- dATP + 2 hydroxyl radical => 2-hydroxy-dATP + H2O in the cytosol. RXN-14290, no gene assigned.
- 2-hydroxy-dATP + H2O => 2-hydroxy-dAMP + diphosphate + H+ in the cytosol. (2'-deoxy) ribonucleoside 5'-triphosphate pyrophosphohydrolase, encoded by FRACYDRAFT_191500 and FRACYDRAFT_185467.
- N1-methyladenine + dioxygen + 2-oxoglutarate => adenine + CO2 + formaldehyde + succinate in the cytosol. RXN0-984, encoded by (FRACYDRAFT_162731 and FRACYDRAFT_152506 and FRACYDRAFT_195347) or (FRACYDRAFT_158488) or (FRACYDRAFT_196981) or (FRACYDRAFT_246959 and FRACYDRAFT_193193) or (FRACYDRAFT_247791) or (FRACYDRAFT_180788) or (FRACYDRAFT_259236) or (FRACYDRAFT_184778) or (FRACYDRAFT_163370).
- an N1-ethyladenine in DNA + 2-oxoglutarate + dioxygen => an adenine in DNA + acetaldehyde + succinate + CO2 in the cytosol. RXN0-986, encoded by (FRACYDRAFT_196981) or (FRACYDRAFT_162731 and FRACYDRAFT_152506 and FRACYDRAFT_195347) or (FRACYDRAFT_158488) or (FRACYDRAFT_246959 and FRACYDRAFT_193193) or (FRACYDRAFT_247791) or (FRACYDRAFT_180788) or (FRACYDRAFT_259236) or (FRACYDRAFT_184778) or (FRACYDRAFT_163370).
- thymine + 2-oxoglutarate + dioxygen => 5-hydroxymethyluracil + succinate + CO2 in the cytosol. Thymine,2-oxoglutarate:oxygen oxidoreductase (7-hydroxylating), encoded by FRACYDRAFT_250219 and FRACYDRAFT_187492.
- (R)-lactate + H+ <=> (R)-lactic acid in the cytosol. RXN-22604, no gene assigned.
- (R)-lactic acid <=> (S)-lactic acid in the cytosol. LacR, no gene assigned.
- glycolyl-CoA + H2O + oxaloacetate => 1,2-dihydroxypropane-1,2,3-tricarboxylate + CoA + H+ in the cytosol. citrate synthase, encoded by FRACYDRAFT_224559.
- a [1-Cys peroxiredoxin]-(S-hydroxy-S-oxocysteine) + ATP + a protein with reduced L-cysteine residues => a [1-Cys peroxiredoxin]-(S-hydroxycysteine) + ADP + phosphate + a protein with a disulfide bond + H+ in the cytosol. sulfiredoxin, encoded by FRACYDRAFT_269680.
- a [disulfide-bond carrier protein] carrying a disulfide bond + a protein with reduced L-cysteine residues => a [disulfide-bond carrier protein] with reduced L-cysteine residues + a protein with a disulfide bond in the cytosol. DISULFOXRED-RXN, encoded by (FRACYDRAFT_260378) or (FRACYDRAFT_208460) or (FRACYDRAFT_220435) or (FRACYDRAFT_184712) or (FRACYDRAFT_143716 and FRACYDRAFT_192656 and FRACYDRAFT_270628 and FRACYDRAFT_144575) or (FRACYDRAFT_231810 and FRACYDRAFT_191934) or (FRACYDRAFT_138453) or (FRACYDRAFT_263017) or (FRACYDRAFT_155646) or (FRACYDRAFT_243999).
- an electron-transfer quinone + H2O + a D-amino acid => an electron-transfer quinol + a 2-oxo carboxylate + ammonium in the cytosol. D-amino acid dehydrogenase (quinone), encoded by FRACYDRAFT_244733.
- L-alanine + a 2-oxo carboxylate <=> pyruvate + an L-amino acid in the cytosol. L-alanine-alpha-keto acid aminotransferase, encoded by FRACYDRAFT_223701 and FRACYDRAFT_226038 and FRACYDRAFT_179924.
- (R)-4-hydroxy-4-methyl-2-oxoglutarate <=> 2 pyruvate in the cytosol. RXN-12074, encoded by FRACYDRAFT_234724.
- L-ornithine + a 2-oxo carboxylate <=> a proteinogenic amino acid + L-glutamate-5-semialdehyde in the cytosol. ornithine transaminase, encoded by (FRACYDRAFT_277974) or (FRACYDRAFT_269005).
- a (2S)-2-hydroxycarboxylate + NAD+ <=> a 2-oxo carboxylate + NADH + H+ in the cytosol. RXN-13927, encoded by FRACYDRAFT_291625 and FRACYDRAFT_287428.
- 9,9'-di-cis-ζ-carotene + 2 an electron-transfer quinone => prolycopene + 2 an electron-transfer quinol in the cytosol. zeta-carotene desaturase, encoded by (FRACYDRAFT_231297 and FRACYDRAFT_291551) or (FRACYDRAFT_274241) or (FRACYDRAFT_200747 and FRACYDRAFT_277819).
- all-trans neurosporene + an electron-transfer quinone => all-trans-lycopene + an electron-transfer quinol in the cytosol. zeta-carotene desaturase, encoded by (FRACYDRAFT_231297 and FRACYDRAFT_291551) or (FRACYDRAFT_274241) or (FRACYDRAFT_200747 and FRACYDRAFT_277819).
- β-zeacarotene + an electron-transfer quinone => γ-carotene + an electron-transfer quinol in the cytosol. zeta-carotene desaturase, encoded by (FRACYDRAFT_231297 and FRACYDRAFT_291551) or (FRACYDRAFT_274241) or (FRACYDRAFT_200747 and FRACYDRAFT_277819).
- an electron-transfer quinone + NADPH + H+ => an electron-transfer quinol + NADP+ in the cytosol. NADPH Quinone Reductase (Ubiquinone-8), encoded by FRACYDRAFT_274358 and FRACYDRAFT_232706 and FRACYDRAFT_188091.
- an electron-transfer quinone + choline => an electron-transfer quinol + betaine aldehyde in the cytosol. RXN0-7230, encoded by (FRACYDRAFT_249426) or (FRACYDRAFT_244840).
- L-kynurenine + glyoxylate => kynurenate + glycine + H2O + H+ in the cytosol. RXN-21998, encoded by (FRACYDRAFT_190993) or (FRACYDRAFT_195837) or (FRACYDRAFT_157973).
- 3-hydroxy-L-kynurenine + glyoxylate => xanthurenate + glycine + H2O in the cytosol. RXN-21999, encoded by (FRACYDRAFT_190993) or (FRACYDRAFT_195837) or (FRACYDRAFT_157973).
- a ribonucleoside diphosphate + a reduced thioredoxin => a 2'-deoxyribonucleoside 5'-diphosphate + an oxidized thioredoxin + H2O in the cytosol. ADPREDUCT-RXN, encoded by (FRACYDRAFT_205957) or (FRACYDRAFT_259821) or (FRACYDRAFT_262579 and FRACYDRAFT_260490) or (FRACYDRAFT_268008).
- 3 S-adenosyl-L-methionine + arsenic triglutathione + 3 a reduced thioredoxin => 3 S-adenosyl-L-homocysteine + trimethylarsane + 3 glutathione + 3 an oxidized thioredoxin + 3 H+ in the cytosol. RXN-21028, encoded by FRACYDRAFT_178178.
- S-adenosyl-L-methionine + arsenic triglutathione + a reduced thioredoxin + 2 H2O => S-adenosyl-L-homocysteine + methylarsonous acid + H+ + an oxidized thioredoxin + 3 glutathione in the cytosol. RXN-22330, encoded by FRACYDRAFT_178178.
- S-adenosyl-L-methionine + roxarsone (III)-glutathione complex + H2O + a reduced thioredoxin => S-adenosyl-L-homocysteine + 2 glutathione + methylroxarsone (III) + an oxidized thioredoxin in the cytosol. RXN-22358, encoded by FRACYDRAFT_178178.
- S-adenosyl-L-methionine + HAPA (III)-glutathione complex + H2O + a reduced thioredoxin => S-adenosyl-L-homocysteine + (3-amino-4-hydroxyphenyl)(methyl)arsinous acid + 2 glutathione + an oxidized thioredoxin + H+ in the cytosol. RXN-22363, encoded by FRACYDRAFT_178178.
- a reduced thioredoxin + an organic hydroperoxide => an oxidized thioredoxin + H2O + an alcohol in the cytosol. RXN0-5468, encoded by (FRACYDRAFT_287522) or (FRACYDRAFT_287525) or (FRACYDRAFT_228123) or (FRACYDRAFT_287504) or (FRACYDRAFT_244384 and FRACYDRAFT_259160) or (FRACYDRAFT_192048 and FRACYDRAFT_287504) or (FRACYDRAFT_269732) or (FRACYDRAFT_263017) or (FRACYDRAFT_228123 and FRACYDRAFT_192048 and FRACYDRAFT_269732 and FRACYDRAFT_287504).
- a reduced thioredoxin + hydrogen peroxide => an oxidized thioredoxin + 2 H2O in the cytosol. RXN0-267, encoded by (FRACYDRAFT_287525) or (FRACYDRAFT_287522) or (FRACYDRAFT_269732) or (FRACYDRAFT_263017) or (FRACYDRAFT_228123) or (FRACYDRAFT_287504) or (FRACYDRAFT_228123 and FRACYDRAFT_192048 and FRACYDRAFT_269732 and FRACYDRAFT_287504) or (FRACYDRAFT_244384 and FRACYDRAFT_259160) or (FRACYDRAFT_192048 and FRACYDRAFT_287504).
- a protein-L-methionine-(S)-S-oxide + a reduced thioredoxin => a [protein]-L-methionine + an oxidized thioredoxin + H2O in the cytosol. methionine sulfoxide reductase A, encoded by (FRACYDRAFT_269138 and FRACYDRAFT_162227) or (FRACYDRAFT_143829) or (FRACYDRAFT_186351 and FRACYDRAFT_143092) or (FRACYDRAFT_257340) or (FRACYDRAFT_138893) or (FRACYDRAFT_287510) or (FRACYDRAFT_144245) or (FRACYDRAFT_186351 and FRACYDRAFT_220826 and FRACYDRAFT_264059 and FRACYDRAFT_143092 and FRACYDRAFT_265304 and FRACYDRAFT_143829) or (FRACYDRAFT_265304) or (FRACYDRAFT_220826 and FRACYDRAFT_265304 and FRACYDRAFT_264059) or (FRACYDRAFT_143092) or (FRACYDRAFT_185488) or (FRACYDRAFT_220826) or (FRACYDRAFT_264059) or (FRACYDRAFT_220826 and FRACYDRAFT_264059) or (FRACYDRAFT_140013).
- a reduced thioredoxin + hydrogen peroxide => an oxidized thioredoxin + 2 H2O in the cytosol. RXN0-267, encoded by (FRACYDRAFT_287522) or (FRACYDRAFT_287525) or (FRACYDRAFT_263017) or (FRACYDRAFT_228123) or (FRACYDRAFT_287504) or (FRACYDRAFT_228123 and FRACYDRAFT_192048 and FRACYDRAFT_269732 and FRACYDRAFT_287504) or (FRACYDRAFT_244384 and FRACYDRAFT_259160) or (FRACYDRAFT_192048 and FRACYDRAFT_287504) or (FRACYDRAFT_269732).
- an oxidized electron carrier + β-D-cellobiose <=> a reduced two electron carrier + cellobiono-1,5-lactone in the cytosol. CBOR, encoded by FRACYDRAFT_243531 and FRACYDRAFT_239726 and FRACYDRAFT_257319.
- NADPH + an oxidized electron carrier + H+ <=> NADP+ + a reduced two electron carrier in the cytosol. NADPH dehydrogenase, encoded by (FRACYDRAFT_197165) or (FRACYDRAFT_191160) or (FRACYDRAFT_261438 and FRACYDRAFT_205063 and FRACYDRAFT_191160) or (FRACYDRAFT_267731 and FRACYDRAFT_188173 and FRACYDRAFT_260140).